Carbohydrate-active enzymes of one genome, by CAZy family (locus or protein name [GenBank protein]).
Glycoside Hydrolases (GH) in 32 proteins; GlycosylTransferases (GT) in 84 proteins; Carbohydrate Esterases (CE) in 1 proteins; Carbohydrate-Binding Modules (CBM) in 15 proteins

GH3 (1): E3U44_11475 (NagZ) [QBQ55061.1]
GH13 (9): E3U44_13435 (TreY) [QBQ55398.1]; E3U44_05855 [QBQ54081.1]; E3U44_11430 [QBQ55055.1]; E3U44_09665 (TreS) [QBQ54747.1]; E3U44_10905 (fragment) [QBQ54967.1]; E3U44_09660 [QBQ54746.1]; E3U44_04935 [QBQ53930.1]; E3U44_15235 [QBQ56603.1]; E3U44_06545 [QBQ54200.1]
GH15 (4): E3U44_05520 [QBQ54023.1]; E3U44_11435 [QBQ55056.1]; E3U44_07180 (fragment) [QBQ54314.1]; E3U44_12040 [QBQ55157.1]
GH23 (1): E3U44_17755 [QBQ56143.1]
GH23+CBM50+CBM50+CBM50 (1): E3U44_06240 [QBQ54149.1]
GH57 (1): E3U44_09935 [QBQ54790.1]
GH65 (2): E3U44_10890 (OtsB) [QBQ56538.1]; E3U44_15685 [QBQ55791.1]
GH73 (1): E3U44_08885 (FlgJ) [QBQ54610.1]
GH77 (1): E3U44_17705 (MalQ) [QBQ56135.1]
GH103 (1): E3U44_01335 (MltB) [QBQ53299.1]
GH176 (1): E3U44_17885 [QBQ56163.1]
GH186 (2): E3U44_04930 [QBQ53929.1]; E3U44_15185 [QBQ55702.1]
GHnc (2): E3U44_13535 (MltG) [QBQ55414.1]; E3U44_01330 [QBQ53298.1]
GT1 (2): E3U44_08075 [QBQ54467.1]; E3U44_11625 [QBQ55088.1]
GT2 (25): E3U44_07630 [QBQ54395.1]; E3U44_08180 [QBQ54484.1]; E3U44_07665 [QBQ54401.1]; E3U44_08245 [QBQ54496.1]; E3U44_08270 [QBQ54501.1]; E3U44_10160 [QBQ54832.1]; E3U44_02645 [QBQ53523.1]; E3U44_02595 [QBQ53513.1]; E3U44_02745 [QBQ53541.1]; E3U44_08240 [QBQ54495.1]; E3U44_07660 [QBQ54400.1]; E3U44_02640 [QBQ53522.1]; E3U44_07580 [QBQ54386.1]; E3U44_15190 (MdoH) [QBQ55703.1]; E3U44_08250 [QBQ54497.1]; E3U44_01150 [QBQ53266.1]; E3U44_14490 [QBQ55584.1]; E3U44_08235 [QBQ56504.1]; E3U44_15770 [QBQ55808.1]; E3U44_10150 [QBQ54830.1]; E3U44_08265 [QBQ54500.1]; E3U44_18860 [QBQ56326.1]; E3U44_02790 [QBQ53550.1]; E3U44_10155 [QBQ54831.1]; E3U44_08260 [QBQ54499.1]
GT2+GT4 (1): E3U44_02770 [QBQ53546.1]
GT2+GTnc (1): E3U44_02650 [QBQ53524.1]
GT4 (32): E3U44_00960 [QBQ53229.1]; E3U44_07705 [QBQ54407.1]; E3U44_17880 [QBQ56162.1]; E3U44_01130 [QBQ53262.1]; E3U44_07365 [QBQ54347.1]; E3U44_10165 [QBQ54833.1]; E3U44_02620 [QBQ53518.1]; E3U44_08160 [QBQ54482.1]; E3U44_16670 [QBQ55962.1]; E3U44_16655 [QBQ56626.1]; E3U44_08165 [QBQ56502.1]; E3U44_06445 [QBQ54183.1]; E3U44_08295 [QBQ54506.1]; E3U44_07570 [QBQ54384.1]; E3U44_15395 [QBQ55741.1]; E3U44_01120 [QBQ53260.1]; E3U44_14815 [QBQ55639.1]; E3U44_08255 [QBQ54498.1]; E3U44_05935 (fragment) [QBQ54093.1]; E3U44_02630 [QBQ53520.1]; E3U44_00785 [QBQ53196.1]; E3U44_04210 [QBQ53803.1]; E3U44_07605 [QBQ54391.1]; E3U44_10035 [QBQ54810.1]; E3U44_07385 [QBQ54351.1]; E3U44_04215 [QBQ53804.1]; E3U44_08185 [QBQ54485.1]; E3U44_00800 [QBQ53199.1]; E3U44_09950 [QBQ54793.1]; E3U44_02765 [QBQ53545.1]; E3U44_00795 [QBQ53198.1]; E3U44_16680 [QBQ55964.1]
GT5 (2): E3U44_08415 (GlgA) [QBQ54528.1]; E3U44_03650 [QBQ53704.1]
GT9 (4): E3U44_07380 [QBQ54350.1]; E3U44_07370 [QBQ54348.1]; E3U44_15355 (fragment) [QBQ55733.1]; E3U44_07390 [QBQ54352.1]
GT19 (1): E3U44_17155 [QBQ56044.1]
GT26 (1): E3U44_07635 [QBQ54396.1]
GT28 (1): E3U44_02025 (MurG) [QBQ53417.1]
GT30 (1): E3U44_06690 [QBQ54225.1]
GT35 (2): E3U44_11200 [QBQ55018.1]; E3U44_12100 (GlgP) (fragment) [QBQ56561.1]
GT41 (1): E3U44_02730 [QBQ53540.1]
GT51 (1): E3U44_04595 [QBQ53870.1]
GT119 (2): E3U44_02030 (FtsW) [QBQ53418.1]; E3U44_01340 (RodA) [QBQ56403.1]
GT121 (2): E3U44_07375 [QBQ54349.1]; E3U44_08315 [QBQ54510.1]
GTnc (3): E3U44_08145 [QBQ56501.1]; E3U44_15390 [QBQ55740.1]; E3U44_07585 [QBQ54387.1]
CE11 (1): E3U44_01990 [QBQ53412.1]
CBM48+GH13 (5): E3U44_17085 (GlgX) [QBQ56031.1]; E3U44_13430 (TreZ) [QBQ55397.1]; E3U44_17715 (GlgB) [QBQ56137.1]; E3U44_09655 (GlgB) [QBQ54745.1]; E3U44_13405 (GlgX) [QBQ55395.1]
CBM50 (9): E3U44_12035 [QBQ55156.1]; E3U44_12510 [QBQ55243.1]; E3U44_09420 [QBQ54701.1]; E3U44_07005 [QBQ54284.1]; E3U44_15230 [QBQ55711.1]; E3U44_15290 [QBQ55721.1]; E3U44_12565 [QBQ55251.1]; E3U44_18950 [QBQ56343.1]; E3U44_03485 [QBQ53674.1]

Name of this entry: Nitrosococcus wardiae D1FHS.